Urea degradation in Fusarium nygamai

Class: Nitrogen metabolism. Proteins placed by automatic annotation (unreviewed entries).

Sub-pathway: CO(2) and NH(3) from urea (urease route)
Step 1 of 1: urease (EC 3.5.1.5). Genes: FNYG_13476 (A0A2K0V9Q6)
  urea + 2 H2O + H(+) = hydrogencarbonate + 2 NH4(+) [RHEA:20557]
